Protein lipoylation via endogenous pathway in Monodelphis domestica

Class: Protein modification. Proteins placed by automatic annotation (unreviewed entries).

Sub-pathway: protein N(6)-(lipoyl)lysine from octanoyl-[acyl-carrier-protein]
Step 1 of 2: lipoyl(octanoyl) transferase (EC 2.3.1.181). Genes: LIPT2 (F6WTY2)
  octanoyl-[ACP] + L-lysyl-[protein] = N(6)-octanoyl-L-lysyl-[protein] + holo-[ACP] + H(+) [RHEA:17665]
Step 2 of 2: lipoyl synthase (EC 2.8.1.8). Genes: LIAS (F7AQ30)
  [[Fe-S] cluster scaffold protein carrying a second [4Fe-4S](2+) cluster] + N(6)-octanoyl-L-lysyl-[protein] + 2 oxidized [2Fe-2S]-[ferredoxin] + 2 S-adenosyl-L-methionine + 4 H(+) = [[Fe-S] cluster scaffold protein] + N(6)-[(R)-dihydrolipoyl]-L-lysyl-[protein] + 4 Fe(3+) + 2 hydrogen sulfide + 2 5'-deoxyadenosine + 2 L-methionine + 2 reduced [2Fe-2S]-[ferredoxin] [RHEA:16585]
